Anaplerotic Reactions in Tropicimonas sediminicola DSM 29339
Subsystem of EMBL GEMs Tropicimonas sediminicola DSM 29339, a genome-scale metabolic model of Tropicimonas sediminicola DSM 29339. It holds 6 reactions and 9 genes.
The model file names no subsystems; reactions are grouped by the subsystem or pathway that their identifiers have in BiGG, VMH, KEGG or MetaCyc, so a group may be only a fragment of its pathway.

- Acetyl-CoA + Glyoxylate + H2O -> CoA + H+ + L-Malate in the cytosol. Malate synthase (EC 2.3.3.9), encoded by WP_089232720.1.
- L-Malate + NADP+ -> CO2 + NADPH + Pyruvate in the cytosol. Malic enzyme (NADP) (EC 1.1.1.40), encoded by WP_089234671.1 or WP_089235435.1.
- H2O + Diphosphate -> H+ + 2 Phosphate in the cytosol. Inorganic diphosphatase (EC 3.6.1.1), encoded by WP_089230753.1 or WP_089231978.1 or WP_089233029.1.
- H2O + Inorganic triphosphate -> H+ + Phosphate + Diphosphate in the cytosol. Inorganic triphosphatase (EC 3.6.1.25), encoded by WP_089231978.1 or WP_089233029.1.
- CO2 + H2O + Phosphoenolpyruvate -> H+ + Oxaloacetate + Phosphate in the cytosol. Phosphoenolpyruvate carboxylase (EC 4.1.1.31), encoded by WP_089233967.1.
- ATP + Oxaloacetate -> ADP + CO2 + Phosphoenolpyruvate in the cytosol. Phosphoenolpyruvate carboxykinase (EC 4.1.1.49), encoded by WP_089233280.1 or WP_089233281.1.